One subsystem of EMBL GEMs Ketogulonicigenium robustum SPU B003, a genome-scale metabolic model of Ketogulonicigenium robustum SPU B003: 10 reactions and 8 genes.
The model file names no subsystems; reactions are grouped by the subsystem or pathway that their identifiers have in BiGG, VMH, KEGG or MetaCyc, so a group may be only a fragment of its pathway.

reaction | equation | compartment | EC | gene rule | PMID
Oxoglutarate dehydrogenase (dihydrolipoamide S-succinyltransferase) | CoA + S Succinyldihydrolipoamide → Succinyl-CoA + Dihydrolipoamide | cytosol | 2.3.1.61 | WP_085785202.1 | -
Succinyl-CoA synthetase (ADP-forming) | ATP + CoA + Succinate ⇌ ADP + Phosphate + Succinyl-CoA | cytosol | 6.2.1.5 | WP_085785204.1 and WP_085785205.1 | -
Fumarate reductase | 2-Demethylmenaquinol 8 + Fumarate → 2-Demethylmenaquinone 8 + Succinate | cytosol | 1.3.99.1 | - | -
Fumarase | Fumarate + H2O ⇌ L-Malate | cytosol | 4.2.1.2 | WP_085786203.1 | -
Malate dehydrogenase | L-Malate + NAD+ ⇌ H+ + NADH + Oxaloacetate | cytosol | 1.1.1.37 | WP_085785206.1 | -
Citrate synthase | Acetyl-CoA + H2O + Oxaloacetate → Citrate + CoA + H+ | cytosol | 2.3.3.3 | WP_085786501.1 | -
Aconitase | Citrate ⇌ Isocitrate | cytosol | 4.2.1.3 | WP_085786080.1 | -
Aconitase (half-reaction B, Isocitrate hydro-lyase) | Cis-Aconitate + H2O ⇌ Isocitrate | cytosol | 4.2.1.3 | WP_085786080.1 | -
Isocitrate dehydrogenase (NADP) | Isocitrate + NADP+ ⇌ 2-Oxoglutarate + CO2 + NADPH | cytosol | 1.1.1.42 | WP_085785945.1 | -
Aconitase (half-reaction A, Citrate hydro-lyase) | Citrate ⇌ Cis-Aconitate + H2O | cytosol | 4.2.1.3 | WP_085786080.1 | -

Subsystem: Citric Acid Cycle